Pathway: beta-Alanine metabolism - Phoxinus phoxinus (Eurasian minnow)
KEGG pathway pphx00410
Organism: Phoxinus phoxinus (Eurasian minnow)
Projected from a reference pathway through KEGG orthologs, so not all of it need apply to this organism.
Only part of this genome's gene assignments is listed here.
Class: Metabolism > Metabolism of other amino acids

Reactions
* Propanoyl-CoA <=> Propenoyl-CoA. Propanoyl-CoA + Oxygen <=> Propenoyl-CoA + Hydrogen peroxide (R12356, EC 1.3.3.6). Catalysed by acyl-CoA oxidase: acox3 (306994038), acox1 (307006528).
* Propenoyl-CoA <=> 3-Hydroxypropionyl-CoA. 3-Hydroxypropionyl-CoA <=> Propenoyl-CoA + H2O (R03045, EC 4.2.1.17). Catalysed by enoyl-CoA hydratase / 3-hydroxyacyl-CoA dehydrogenase / 3,2-trans-enoyl-CoA isomerase: ehhadh (307001566).
* 3-Hydroxypropionyl-CoA <=> 3-Hydroxypropanoate. 3-Hydroxypropanoate + CoA <=> 3-Hydroxypropionyl-CoA + H2O (R03158, EC 3.1.2.4). Catalysed by 3-hydroxyisobutyryl-CoA hydrolase: hibch (307002112).
* 3-Aminopropanal => beta-Alanine. 3-Aminopropanal + NAD+ + H2O <=> beta-Alanine + NADH + H+ (R00904, EC 1.2.1.3). Catalysed by aldehyde dehydrogenase family 9 member A1: aldh9a1b (306998269), aldh9a1a.1 (307011918).
* 4-Aminobutyraldehyde => 4-Aminobutanoate. 4-Aminobutyraldehyde + NAD+ + H2O <=> 4-Aminobutanoate + NADH + H+ (R02549, EC 1.2.1.3). Catalysed by aldehyde dehydrogenase family 9 member A1: aldh9a1b, aldh9a1a.1.
* 1,3-Diaminopropane => 3-Aminopropanal. 1,3-Diaminopropane + Oxygen + H2O <=> 3-Aminopropanal + Ammonia + Hydrogen peroxide (R03139, EC 1.4.3.21). Catalysed by primary-amine oxidase: aoc2 (307007235).
